# Enzyme classification > EC_1 oxidoreductases > EC_1.10 oxidoreductase acting on diphenol or related substance as donor

Organism: Erigeron canadensis
Source: MapMan bin assignment (PLAZA 5.0)

Genes assigned to this bin (35):
ECA232G0357, ECA232G0573, ECA232G2290, ECA232G2740, ECA232G4733, ECA233G0657, ECA233G1182, ECA233G2540, ECA233G2823, ECA233G3591, ECA233G4724, ECA233G5128, ECA233G5148, ECA233G6012, ECA234G4041, ECA236G1294, ECA236G1565, ECA238G0141, ECA238G0727, ECA238G2198, ECA238G2288, ECA238G2629, ECA238G3351, ECA238G4074, ECA240G0934,
ECA246G0006, ECA246G0891, ECA247G0026, ECA247G1719, ECA247G2596, ECA247G2854, ECA247G2963, ECA247G3348, ECA248G1107, ECA248G3661

Identifier: 50.1.10
Parent bin: Enzyme classification > EC_1 oxidoreductases
